One subsystem of 9785 (GEMsforTrophicLevels), a genome-scale metabolic model of Loxodonta africana: 43 reactions and 40 genes.

1. HMR_7200, EC 2.4.2.26
   [protein]-L-serine + UDP-xylose → H+ + UDP + Xyl-L-Ser-[protein]  (endoplasmic reticulum)
   Genes: XYLT2 or XYLT1

2. HMR_7202, EC 2.4.1.133
   UDP-galactose + Xyl-L-Ser-[protein] → Gal-Xyl-L-Ser-[protein] + H+ + UDP  (Golgi apparatus)
   Genes: B4GALT7

3. HMR_7203, EC 2.4.1.134
   Gal-Xyl-L-Ser-[protein] + UDP-galactose → Gal2-Xyl-L-Ser-[protein] + H+ + UDP  (Golgi apparatus)
   Genes: B3GALT6

4. HMR_7205, EC 2.4.1.135
   Gal2-Xyl-L-Ser-[protein] + UDP-glucuronate → 3-beta-D-glucuronosyl-3-beta-D-galactosyl-4-beta-D-galactosyl-O-beta-D-xylosylprotein + H+ + UDP  (Golgi apparatus)
   Genes: B3GAT3 or B3GAT1 or B3GAT2

5. HMR_7206, EC 2.4.1.174
   3-beta-D-glucuronosyl-3-beta-D-galactosyl-4-beta-D-galactosyl-O-beta-D-xylosylprotein + UDP-N-acetyl-D-galactosamine → chondroitin sulfate precursor (GalNAc-GlcA-(Gal)2-Xyl-L-Ser (protein)) + H+ + UDP  (Golgi apparatus)
   Genes: CSGALNACT1 or CSGALNACT2

6. HMR_7491, EC 2.8.2.5, 2.8.2.35
   chondroitin sulfate precursor (GalNAc-GlcA-(Gal)2-Xyl-L-Ser (protein)) + 2 PAPS → chondroitin sulfate A (GalNAc4S-GlcA), B (IdoA2S-GalNAc4S), and E (GalNAc4,6diS-GlcA), precursor 1 + 2 H+ + 2 PAP  (Golgi apparatus)
   Genes: CHST11 or CHST12 or CHST14 or CHST13

7. HMR_7495, EC 2.4.1.175, 2.4.1.226
   chondroitin sulfate A (GalNAc4S-GlcA), B (IdoA2S-GalNAc4S), and E (GalNAc4,6diS-GlcA), precursor 1 + UDP-glucuronate → chondroitin sulfate A (GalNAc4S-GlcA) and B (IdoA2S-GalNAc4S), precursor 2 + H+ + UDP  (Golgi apparatus)
   Genes: CHSY1 or CHPF2 or CHPF

8. HMR_7496, EC 2.4.1.226
   chondroitin sulfate A (GalNAc4S-GlcA) and B (IdoA2S-GalNAc4S), precursor 2 + UDP-N-acetylglucosamine → chondroitin sulfate A (GalNAc4S-GlcA) and B (IdoA2S-GalNAc4S), precursor 3 + H+ + UDP  (Golgi apparatus)
   Genes: CSGALNACT1 or CHSY1 or CSGALNACT2 or CHPF

9. HMR_7497
   chondroitin sulfate A (GalNAc4S-GlcA) and B (IdoA2S-GalNAc4S), precursor 3 → chondroitin sulfate B (IdoA2S-GalNAc4S), precursor 4  (Golgi apparatus)

10. HMR_7509, EC 2.8.2.5, 2.8.2.35
   chondroitin sulfate B (IdoA2S-GalNAc4S), precursor 4 + PAPS → chondroitin sulfate B (IdoA2S-GalNAc4s), precursor 5 + H+ + PAP  (Golgi apparatus)
   Genes: CHST11 or CHST12 or CHST14 or CHST13

11. HMR_7510, EC 5.1.3.19, 2.8.2.-
   chondroitin sulfate B (IdoA2S-GalNAc4s), precursor 5 + PAPS → chondroitin sulfate B - dermatan sulfate (IdoA2S-GalNAc4S) proteoglycan + H+ + PAP  (Golgi apparatus)
   Genes: DSE or UST

12. HMR_7498
   chondroitin sulfate A (GalNAc4S-GlcA) and B (IdoA2S-GalNAc4S), precursor 3 + PAPS → chondroitin sulfate A (GalNAc4S-GlcA) proteoglycan + H+ + PAP  (Golgi apparatus)
   Genes: CHST11 or CHST12 or CHST14 or CHST13

13. HMR_7519, EC 2.8.2.17, 2.8.2.33
   chondroitin sulfate precursor (GalNAc-GlcA-(Gal)2-Xyl-L-Ser (protein)) + 2 PAPS → chondroitin sulfate C (GalNAc6S-GlcA) and D (GlcNAc6S-GlcA2S), precursor 1 + 2 H+ + 2 PAP  (Golgi apparatus)
   Genes: CHST15 or CHST3

14. HMR_7490
   chondroitin sulfate C (GalNAc6S-GlcA) and D (GlcNAc6S-GlcA2S), precursor 1 + 2 PAPS → chondroitin sulfate E (GalNAc4,6diS-GlcA), precursor 2 + 2 H+ + 2 PAP  (Golgi apparatus)

15. HMR_7493, EC 2.4.1.175, 2.4.1.226
   chondroitin sulfate E (GalNAc4,6diS-GlcA), precursor 2 + UDP-glucuronate → chondroitin sulfate E (GalNAc4,6diS-GlcA), precursor 3 + H+ + UDP  (Golgi apparatus)
   Genes: CHSY1 or CHPF2 or CHPF

16. HMR_7494, EC 2.4.1.226
   chondroitin sulfate E (GalNAc4,6diS-GlcA), precursor 3 + UDP-N-acetylglucosamine → chondroitin sulfate E (GalNAc4,6diS-GlcA), precursor 4 + H+ + UDP  (Golgi apparatus)
   Genes: CSGALNACT1 or CHSY1 or CSGALNACT2 or CHPF

17. HMR_7551
   chondroitin sulfate E (GalNAc4,6diS-GlcA), precursor 4 + PAPS → chondroitin sulfate E (GalNAc4,6diS-GlcA), precursor 5a + H+ + PAP  (Golgi apparatus)
   Genes: CHST11 or CHST12 or CHST14 or CHST13

18. HMR_7552, EC 2.8.2.17, 2.8.2.33
   chondroitin sulfate E (GalNAc4,6diS-GlcA), precursor 4 + PAPS → chondroitin sulfate E (GalNAc4,6diS-GlcA), precursor 5b + H+ + PAP  (Golgi apparatus)
   Genes: CHST15 or CHST3

19. HMR_7554
   chondroitin sulfate E (GalNAc4,6diS-GlcA), precursor 5b + PAPS → chondroitin sulfate E (GalNAc4,6diS-GlcA) proteoglycan + H+ + PAP  (Golgi apparatus)
   Evidence: PMID 10956661

20. HMR_7520, EC 2.4.1.175, 2.4.1.226
   chondroitin sulfate C (GalNAc6S-GlcA) and D (GlcNAc6S-GlcA2S), precursor 1 + UDP-glucuronate → chondroitin sulfate C (GalNAc6S-GlcA), precursor 2 + H+ + UDP  (Golgi apparatus)
   Genes: CHSY1 or CHPF2 or CHPF

21. HMR_7521, EC 2.4.1.226
   chondroitin sulfate C (GalNAc6S-GlcA), precursor 2 + UDP-N-acetylglucosamine → chondroitin sulfate C (GalNAc6S-GlcA), precursor 3 + H+ + UDP  (Golgi apparatus)
   Genes: CSGALNACT1 or CHSY1 or CSGALNACT2 or CHPF

22. HMR_7522, EC 2.8.2.17, 2.8.2.33
   chondroitin sulfate C (GalNAc6S-GlcA), precursor 3 + PAPS → chondroitin sulfate C (GalNAc6S-GlcA) proteoglycan + H+ + PAP  (Golgi apparatus)
   Genes: CHST15 or CHST3

23. HMR_7534, EC 2.8.2.-
   chondroitin sulfate C (GalNAc6S-GlcA) and D (GlcNAc6S-GlcA2S), precursor 1 + PAPS → chondroitin sulfate D (GlcNAc6S-GlcA2S) precursor 2 + H+ + PAP  (Golgi apparatus)
   Genes: UST

24. HMR_7535, EC 2.4.1.175, 2.4.1.226
   chondroitin sulfate D (GlcNAc6S-GlcA2S) precursor 2 + UDP-glucuronate → chondroitin sulfate D (GlcNAc6S-GlcA2S), precursor 3 + H+ + UDP  (Golgi apparatus)
   Genes: CHSY1 or CHPF2 or CHPF

25. HMR_7536, EC 2.4.1.226
   chondroitin sulfate D (GlcNAc6S-GlcA2S), precursor 3 + UDP-N-acetylglucosamine → chondroitin sulfate D (GlcNAc6S-GlcA2S), precursor 4 + H+ + UDP  (Golgi apparatus)
   Genes: CSGALNACT1 or CHSY1 or CSGALNACT2 or CHPF

26. HMR_7537, EC 2.8.2.17, 2.8.2.33
   chondroitin sulfate D (GlcNAc6S-GlcA2S), precursor 4 + PAPS → chondroitin sulfate D (GlcNAc6S-GlcA2S), precursor 5 + H+ + PAP  (Golgi apparatus)
   Genes: CHST15 or CHST3

27. HMR_7538, EC 2.8.2.-
   chondroitin sulfate D (GlcNAc6S-GlcA2S), precursor 5 + PAPS → chondroitin sulfate D (GlcNAc6S-GlcA2S) proteoglycan + H+ + PAP  (Golgi apparatus)
   Genes: UST

28. HMR_7207, EC 2.4.1.223
   3-beta-D-glucuronosyl-3-beta-D-galactosyl-4-beta-D-galactosyl-O-beta-D-xylosylprotein + UDP-N-acetylglucosamine → H+ + heparan sulfate, precursor 1 + UDP  (Golgi apparatus)
   Genes: EXTL2 or EXTL3

29. HMR_7208, EC 2.4.1.224, 2.4.1.225
   heparan sulfate, precursor 1 + UDP-glucuronate → H+ + heparan sulfate, precursor 2 + UDP  (Golgi apparatus)
   Genes: EXT2 and EXT1

30. HMR_7209, EC 2.4.1.223, 2.4.1.224, 2.4.1.225
   heparan sulfate, precursor 2 + UDP-N-acetylglucosamine → H+ + heparan sulfate, precursor 3 + UDP  (Golgi apparatus)
   Genes: (EXT2 and EXT1) or EXTL1 or EXTL3

31. HMR_7210, EC 2.4.1.224, 2.4.1.225
   heparan sulfate, precursor 3 + UDP-glucuronate → H+ + heparan sulfate, precursor 4 + UDP  (Golgi apparatus)
   Genes: EXT2 and EXT1

32. HMR_7211, EC 2.4.1.223, 2.4.1.224, 2.4.1.225
   heparan sulfate, precursor 4 + UDP-N-acetylglucosamine → H+ + heparan sulfate, precursor 5 + UDP  (Golgi apparatus)
   Genes: (EXT2 and EXT1) or EXTL1 or EXTL3

33. HMR_7212, EC 2.4.1.224, 2.4.1.225
   heparan sulfate, precursor 5 + UDP-glucuronate → H+ + heparan sulfate, precursor 6 + UDP  (Golgi apparatus)
   Genes: EXT2 and EXT1

34. HMR_7213, EC 2.4.1.223, 2.4.1.224, 2.4.1.225
   heparan sulfate, precursor 6 + UDP-N-acetylglucosamine → H+ + heparan sulfate, precursor 7 + UDP  (Golgi apparatus)
   Genes: (EXT2 and EXT1) or EXTL1 or EXTL3

35. HMR_7214, EC 2.4.1.224, 2.4.1.225
   heparan sulfate, precursor 7 + UDP-glucuronate → H+ + heparan sulfate, precursor 8 + UDP  (Golgi apparatus)
   Genes: EXT2 and EXT1

36. HMR_7215, EC 2.4.1.223, 2.4.1.224, 2.4.1.225
   heparan sulfate, precursor 8 + UDP-N-acetylglucosamine → H+ + heparan sulfate, precursor 9 + UDP  (Golgi apparatus)
   Genes: (EXT2 and EXT1) or EXTL1 or EXTL3

37. HMR_7216, EC 2.8.2.8
   4 H2O + heparan sulfate, precursor 9 + 4 PAPS → 4 acetate + 4 H+ + heparan sulfate, precursor 10 + 4 PAP  (Golgi apparatus)
   Genes: NDST1 or NDST2 or LOC100665316 or LOC100675289

38. HMR_7217, EC 5.1.3.17
   heparan sulfate, precursor 10 → heparan sulfate, precursor 11  (Golgi apparatus)
   Genes: GLCE

39. HMR_7218, EC 2.8.2.-
   heparan sulfate, precursor 11 + 2 PAPS → 2 H+ + heparan sulfate, precursor 12 + 2 PAP  (Golgi apparatus)
   Genes: HS2ST1

40. HMR_7219, EC 2.8.2.-
   heparan sulfate, precursor 12 + 3 PAPS → 3 H+ + heparan sulfate, precursor 13 + 3 PAP  (Golgi apparatus)
   Genes: HS6ST1 or ENSLAFG00000018291 or ENSLAFG00000026992

41. HMR_7220, EC 2.8.2.23
   heparan sulfate, precursor 13 + PAPS → H+ + heparan sulfate, precursor 14 + PAP  (Golgi apparatus)
   Genes: HS3ST5 or HS3ST1

42. HMR_7221, EC 2.8.2.23, 2.8.2.29
   heparan sulfate, precursor 14 + PAPS → H+ + heparan sulfate, precursor 15 + PAP  (Golgi apparatus)
   Genes: HS3ST2 or HS3ST5

43. HMR_7222, EC 2.8.2.23, 2.8.2.30
   heparan sulfate, precursor 15 + PAPS → H+ + heparan sulfate proteoglycan + PAP  (Golgi apparatus)
   Genes: HS3ST6 or HS3ST5 or HS3ST1 or HS3ST3A1 or HS3ST3B1

Subsystem: Chondroitin / heparan sulfate biosynthesis